# Protein homeostasis > protein quality control > cytosolic  Hsp70 chaperone system

Organism: Setaria viridis
Source: MapMan bin assignment (PLAZA 5.0)

Protein homeostasis > protein quality control > cytosolic  Hsp70 chaperone system > chaperone (Hsp70) (7):
LOC117836547, LOC117836872, LOC117837312, LOC117840145, LOC117847195, LOC117848470, LOC117855957

Protein homeostasis > protein quality control > cytosolic  Hsp70 chaperone system > co-chaperone (Hsp40) (16):
- LOC117859695 (uncharacterized LOC117859695)
- LOC117860984 (chaperone protein dnaJ 10)
- LOC117856984 (chaperone protein dnaJ 10)
- LOC117864111 (chaperone protein dnaJ A6)
- LOC117865278 (chaperone protein dnaJ A6)
- LOC117856402 (uncharacterized LOC117856402)
- LOC117850273 (chaperone protein dnaJ 10)
- LOC117861829 (uncharacterized LOC117861829)
- LOC117849877 (uncharacterized LOC117849877)
- LOC117859437 (uncharacterized LOC117859437)
- LOC117839668 (dnaJ protein homolog)
- LOC117860340 (uncharacterized LOC117860340)
- LOC117843658 (chaperone protein dnaJ 10)
- LOC117838854 (dnaJ protein homolog)
- LOC117849545 (uncharacterized LOC117849545)
- LOC117859300 (chaperone protein dnaJ 10)

Protein homeostasis > protein quality control > cytosolic  Hsp70 chaperone system > nucleotide exchange factor (FES1) (2):
- LOC117839166 (uncharacterized LOC117839166)
- LOC117840771 (uncharacterized LOC117840771)

Protein homeostasis > protein quality control > cytosolic  Hsp70 chaperone system > nucleotide exchange factor (BAG) (5):
- LOC117845720 (BAG family molecular chaperone regulator 2)
- LOC117853875 (BAG family molecular chaperone regulator 3)
- LOC117857108 (BAG family molecular chaperone regulator 4)
- LOC117861620 (BAG family molecular chaperone regulator 2)
- LOC117865553 (BAG family molecular chaperone regulator 1)

Identifier: 19.1.5
Parent bin: Protein homeostasis > protein quality control
Child terms with annotated genes: Protein homeostasis > protein quality control > cytosolic  Hsp70 chaperone system > chaperone (Hsp70) (7); Protein homeostasis > protein quality control > cytosolic  Hsp70 chaperone system > co-chaperone (Hsp40) (16); Protein homeostasis > protein quality control > cytosolic  Hsp70 chaperone system > nucleotide exchange factor (FES1) (2); Protein homeostasis > protein quality control > cytosolic  Hsp70 chaperone system > nucleotide exchange factor (BAG) (5)
